Path2Models BMID000000141058: genome-scale metabolic model of Burkholderia glumae (strain BGR1)
Generated automatically from KEGG and MetaCyc with the SuBliMinaL Toolbox for the Path2Models project (PMID 24180668). The file also holds 2401 placeholder transport steps without genes, one for each metabolite, which are not listed.

The model has 2483 reactions, 4741 metabolites and 2315 genes. Metabolites by compartment: intracellular 2354, extracellular 2354, biomass 33.
The model assigns no subsystems; reactions are grouped by the KEGG pathway of their KEGG reaction, so a group may be only a fragment of its pathway. Arrows are two-way because the pipeline did not curate directions.

Subsystems (reactions, genes):
- Reactions with no subsystem: 1009, 855
- Purine metabolism: 103, 136
- Arginine and proline metabolism: 64, 119
- Pyrimidine metabolism: 57, 76
- Porphyrin and chlorophyll metabolism: 56, 74
- Pyruvate metabolism: 46, 112
- Glycine, serine and threonine metabolism: 46, 96
- Glyoxylate and dicarboxylate metabolism: 43, 106
- Glycolysis / Gluconeogenesis: 42, 100
- Cysteine and methionine metabolism: 42, 66
- Fatty acid degradation: 36, 63
- Amino sugar and nucleotide sugar metabolism: 34, 58
- Valine, leucine and isoleucine degradation: 34, 57
- Methane metabolism: 33, 80
- Alanine, aspartate and glutamate metabolism: 33, 71
- Phenylalanine, tyrosine and tryptophan biosynthesis: 33, 67
- Carbon fixation pathways in prokaryotes: 31, 97
- Benzoate degradation: 30, 69
- Fatty acid biosynthesis: 29, 32
- Pentose phosphate pathway: 28, 45
- Propanoate metabolism: 28, 45
- Butanoate metabolism: 28, 68
- Glycerophospholipid metabolism: 28, 47
- Phenylalanine metabolism: 28, 71
- Starch and sucrose metabolism: 27, 43
- Aminoacyl-tRNA biosynthesis: 27, 59
- Folate biosynthesis: 27, 30
- Citrate cycle (TCA cycle): 26, 52
- Fatty acid elongation: 25, 24
- One carbon pool by folate: 25, 34
- Tryptophan metabolism: 24, 49
- Valine, leucine and isoleucine biosynthesis: 24, 46
- Aminobenzoate degradation: 23, 37
- Ubiquinone and other terpenoid-quinone biosynthesis: 23, 28
- Nicotinate and nicotinamide metabolism: 22, 34
- Tyrosine metabolism: 21, 45
- Nitrogen metabolism: 21, 43
- Pantothenate and CoA biosynthesis: 21, 53
- Histidine metabolism: 20, 43
- Carbon fixation in photosynthetic organisms: 19, 36
- Fructose and mannose metabolism: 19, 27
- Glutathione metabolism: 19, 41
- Lysine degradation: 18, 36
- Terpenoid backbone biosynthesis: 18, 31
- Lysine biosynthesis: 18, 44
- Chlorocyclohexane and chlorobenzene degradation: 18, 23
- Lipopolysaccharide biosynthesis: 18, 28
- Toluene degradation: 18, 21
- Vitamin B6 metabolism: 18, 18
- Inositol phosphate metabolism: 16, 29
- Biotin metabolism: 16, 25
- Galactose metabolism: 15, 23
- Ascorbate and aldarate metabolism: 14, 24
- Peptidoglycan biosynthesis: 14, 24
- Riboflavin metabolism: 14, 27
- Sulfur metabolism: 13, 26
- Glycerolipid metabolism: 13, 23
- Cyanoamino acid metabolism: 12, 17
- Thiamine metabolism: 12, 22
- Pentose and glucuronate interconversions: 11, 24
- beta-Alanine metabolism: 11, 23
- Naphthalene degradation: 11, 11
- Biosynthesis of unsaturated fatty acids: 10, 19
- Xylene degradation: 10, 21
- Selenocompound metabolism: 10, 21
- alpha-Linolenic acid metabolism: 10, 14
- Steroid degradation: 10, 5
- C5-Branched dibasic acid metabolism: 9, 14
- Dioxin degradation: 9, 22
- Chloroalkane and chloroalkene degradation: 9, 24
- Streptomycin biosynthesis: 9, 20
- Styrene degradation: 8, 18
- Taurine and hypotaurine metabolism: 7, 13
- D-Glutamine and D-glutamate metabolism: 7, 19
- Polycyclic aromatic hydrocarbon degradation: 7, 9
- Bisphenol degradation: 7, 4
- Atrazine degradation: 6, 12
- Phosphonate and phosphinate metabolism: 6, 12
- Limonene and pinene degradation: 6, 9
- Sesquiterpenoid and triterpenoid biosynthesis: 6, 7
- Phenylpropanoid biosynthesis: 6, 4
- Synthesis and degradation of ketone bodies: 5, 12
- Geraniol degradation: 5, 10
- Tropane, piperidine and pyridine alkaloid biosynthesis: 5, 12
- Fluorobenzoate degradation: 5, 5
- Glucosinolate biosynthesis: 4, 11
- Penicillin and cephalosporin biosynthesis: 4, 6
- D-Arginine and D-ornithine metabolism: 4, 2
- Polyketide sugar unit biosynthesis: 4, 12
- Arachidonic acid metabolism: 4, 6
- Lipoic acid metabolism: 4, 2
- Carotenoid biosynthesis: 4, 6
- Primary bile acid biosynthesis: 4, 1
- Caprolactam degradation: 3, 7
- D-Alanine metabolism: 3, 7
- Butirosin and neomycin biosynthesis: 3, 10
- Biosynthesis of vancomycin group antibiotics: 3, 5
- Steroid biosynthesis: 3, 3
- Retinol metabolism: 3, 7
- Biosynthesis of siderophore group nonribosomal peptides: 3, 1
- Steroid hormone biosynthesis: 3, 2
- Clavulanic acid biosynthesis: 3, 1
- Novobiocin biosynthesis: 2, 6
- Isoquinoline alkaloid biosynthesis: 2, 4
- Ethylbenzene degradation: 2, 3
- Ether lipid metabolism: 2, 7
- Sphingolipid metabolism: 2, 2
- Benzoxazinoid biosynthesis: 1, 3
- Tetracycline biosynthesis: 1, 5
- Aflatoxin biosynthesis: 1, 5
- Biosynthesis of type II polyketide products: 1, 6
- Zeatin biosynthesis: 1, 1
- Stilbenoid, diarylheptanoid and gingerol biosynthesis: 1, 1
- Biosynthesis of ansamycins: 1, 2
- Brassinosteroid biosynthesis: 1, 1
- Drug metabolism - other enzymes: 1, 1
- Linoleic acid metabolism: 1, 2
- Insect hormone biosynthesis: 1, 0

Biomass reaction BIOMASS_REACTION: glycine + L-tyrosine zwitterion + L-aspartate(1-) + L-lysinium(1+) + L-threonine zwitterion + L-isoleucine zwitterion + L-leucine zwitterion + L-valine zwitterion + L-argininium(1+) + L-asparagine zwitterion + glutamate(1-) + L-glutamine zwitterion + L-proline + L-histidine zwitterion + L-alanine zwitterion + L-serine + L-cysteine zwitterion + L-methionine zwitterion + L-phenylalanine + L-tryptophan zwitterion + AMP + GMP(3-) + CMP + UMP(2-) + dAMP + dGMP(2-) + dCMP(2-) + dTMP + glycogen + ATP => ADP + phosphate + biomass